L-leucine degradation in Chroicocephalus maculipennis

Class: Amino-acid degradation. Proteins placed by automatic annotation (unreviewed entries).

Sub-pathway: (S)-3-hydroxy-3-methylglutaryl-CoA from 3-isovaleryl-CoA
Step 1 of 3: isovaleryl-CoA dehydrogenase (EC 1.3.8.4); short-chain acyl-CoA dehydrogenase (EC 1.3.8.1). Genes: Ivd (CHRMAC_R07273, A0A7K5N9S2)
  3-methylbutanoyl-CoA + oxidized [electron-transfer flavoprotein] + H(+) = 3-methylbut-2-enoyl-CoA + reduced [electron-transfer flavoprotein] [RHEA:12276]
  butanoyl-CoA + oxidized [electron-transfer flavoprotein] + H(+) = (2E)-butenoyl-CoA + reduced [electron-transfer flavoprotein] [RHEA:24004]
  hexanoyl-CoA + oxidized [electron-transfer flavoprotein] + H(+) = (2E)-hexenoyl-CoA + reduced [electron-transfer flavoprotein] [RHEA:43464]
  pentanoyl-CoA + oxidized [electron-transfer flavoprotein] + H(+) = (2E)-pentenoyl-CoA + reduced [electron-transfer flavoprotein] [RHEA:43456]
Step 2 of 3: methylcrotonoyl-CoA carboxylase (EC 6.4.1.4). Genes: Mccc2_0 (CHRMAC_R00970, A0A7K5NGX6)
  3-methylbut-2-enoyl-CoA + hydrogencarbonate + ATP = 3-methyl-(2E)-glutaconyl-CoA + ADP + phosphate + H(+) [RHEA:13589]
